Organism: Cecembia rubra. Proteins placed by automatic annotation (unreviewed entries).

Sub-pathway: 7,8-dihydroneopterin triphosphate from GTP
Step 1 of 1: GTP cyclohydrolase I (EC 3.5.4.16). Genes: folE (CLV48_104291, A0A2P8E6N5)
  GTP + H2O = 7,8-dihydroneopterin 3'-triphosphate + formate + H(+) [RHEA:17473]

Pathway: 7,8-dihydroneopterin triphosphate biosynthesis (cofactor biosynthesis) in Cecembia rubra.
